1,6-anhydro-N-acetylmuramate degradation in Streptomyces capillispiralis

Class: Amino-sugar metabolism. Proteins placed by automatic annotation (unreviewed entries).

Member: anhydro-N-acetylmuramic acid kinase (EC 2.7.1.170). Genes: anmK (FHX78_116830, A0A561TRS3)
  1,6-anhydro-N-acetyl-beta-muramate + ATP + H2O = N-acetyl-D-muramate 6-phosphate + ADP + H(+) [RHEA:24952]
